A KEGG organism pathway
Organism: Mycobacterium tuberculosis H37Rv (Prokaryotes > Bacteria > Actinomycetota > Mycobacterium)
Derived from the reference map by orthology, which does not show that the pathway is active here.

Reaction sequence 1:
1) Nitrate => Nitrite. Nitrite + Acceptor + H2O <=> Nitrate + Reduced acceptor (R00798, EC 1.7.99.-). Catalysed by nitrate reductase / nitrite oxidoreductase, alpha subunit: RVBD_1161, RVBD_1736c; nitrate reductase / nitrite oxidoreductase, beta subunit: RVBD_1162; nitrate reductase gamma subunit: RVBD_1164. Alternatively: Nitrate + Hydroquinone <=> Nitrite + Quinone + H2O (R09497, EC 1.7.5.1). Catalysed by nitrate reductase / nitrite oxidoreductase, alpha subunit: RVBD_1161, RVBD_1736c; nitrate reductase / nitrite oxidoreductase, beta subunit: RVBD_1162; nitrate reductase gamma subunit: RVBD_1164.
2) Nitrite => Ammonia. Ammonia + 3 NAD+ + 2 H2O <=> Nitrite + 3 NADH + 3 H+ (R00787, EC 1.7.1.15). Catalysed by nitrite reductase (NADH) large subunit: RVBD_0252; nitrite reductase (NADH) small subunit: RVBD_0253.

Further reactions:
- Ammonia => L-Glutamine. ATP + L-Glutamate + Ammonia <=> ADP + Orthophosphate + L-Glutamine (R00253, EC 6.3.1.2). Catalysed by glutamine synthetase: RVBD_1878, RVBD_2220, RVBD_2222c, RVBD_2860c.
- L-Glutamate <=> Ammonia. L-Glutamate + NAD+ + H2O <=> 2-Oxoglutarate + Ammonia + NADH + H+ (R00243, EC 1.4.1.2). Catalysed by glutamate dehydrogenase: RVBD_2476c.
- L-Glutamate <=> Ammonia. L-Glutamate + NADP+ + H2O <=> 2-Oxoglutarate + Ammonia + NADPH + H+ (R00248, EC 1.4.1.13). Catalysed by glutamate synthase (NADPH) large chain: RVBD_3859c; glutamate synthase (NADPH) small chain: RVBD_3858c.
- L-Glutamine => L-Glutamate. 2 L-Glutamate + NADP+ <=> L-Glutamine + 2-Oxoglutarate + NADPH + H+ (R00114, EC 1.4.1.13). Catalysed by glutamate synthase (NADPH) large chain: RVBD_3859c; glutamate synthase (NADPH) small chain: RVBD_3858c.
- CO2 => HCO3-. HCO3- + H+ <=> CO2 + H2O (R10092, EC 4.2.1.1). Catalysed by carbonic anhydrase: RVBD_1284, RVBD_3273, RVBD_3588c.
- 2-Nitropropane => Nitrite. Ethylnitronate + Oxygen + Reduced FMN <=> Acetaldehyde + Nitrite + FMN + H2O (R00025, EC 1.13.12.16). Catalysed by nitronate monooxygenase: RVBD_0021c, RVBD_2781c.

Other genes on the map:
- RVBD_0261c: integral membrane nitrite extrusion protein NarK3 [K02575]
- RVBD_0267: integral membrane nitrite extrusion protein NarU [K02575]
- RVBD_1737c: nitrate/nitrite transporter NarK2 [K02575]
- RVBD_2329c: nitrite extrusion protein 1 NarK1 [K02575]

Compounds on the reference map, across all species:
Oxygen; CO2; Ammonia; L-Glutamate; Formate; L-Glutamine; Nitrite; Carbamoyl phosphate; Hydroxylamine; Nitrate; HCO3-; Formamide; Nitric oxide; Nitrogen; Nitrile; Nitrous oxide; Cyanate; Carbamate; Hydrazine; Nitroalkane

Name of this pathway: Nitrogen metabolism - Mycobacterium tuberculosis H37Rv
KEGG pathway mtv00910
Class: Metabolism > Energy metabolism

The biological process of the nitrogen cycle is a complex interplay among many microorganisms catalyzing different reactions, where nitrogen is found in various oxidation states ranging from +5 in nitrate to -3 in ammonia. The core nitrogen cycle involves four reduction pathways and two oxidation pathways. Nitrogen fixation is the process of reducing atmospheric molecular nitrogen to ammonia, a biologically useful reduced form incorporated into amino acids and other vital compounds. The ability of fixing atmospheric nitrogen by the nitrogenase enzyme complex is present in restricted prokaryotes (diazotrophs). The other reduction pathways are assimilatory nitrate reduction and dissimilatory nitrate reduction both for conversion to ammonia, and denitrification. Denitrification is a respiration in which nitrate or nitrite is reduced as a terminal electron acceptor under low oxygen or anoxic conditions, producing gaseous nitrogen compounds (N2, NO and N2O) to the atmosphere. The two oxidation pathways are nitrification and anaerobic ammonium oxidation (anammox). Nitrification is the oxidation of ammonia (NH3) with oxygen into nitrite followed by the oxidation of nitrite into nitrate. The first step is performed by ammonia-oxidizing microorganisms (e.g., Nitrosomonas and Nitrosococcus) and the second step by nitrite-oxidizing microorganisms (e.g., Nitrobacter). Anammox is a biochemical process of oxidizing ammonium (NH4+) into dinitrogen gas (N2) using nitrite as an electron acceptor. It occurs in the anammoxosome, a membrane bound compartment inside the cytoplasm, of anammox bacteria (e.g., Planctomycetes).

Modules complete in this genome:
- Dissimilatory nitrate reduction, nitrate => ammonia (M00530)

Related pathways:
- Arginine biosynthesis; Alanine, aspartate and glutamate metabolism; Cyanoamino acid metabolism; Glyoxylate and dicarboxylate metabolism; Methane metabolism; Other carbon fixation pathways
